Proline degradation in Bacillus selenitireducens MLS10

Genome GCF_000093085.1 (Bacilli); 2 of 2 orthologous groups present.

- AdhE, Succinate-semialdehyde dehydrogenase (COG1012; EC 1.2.1.16): BSEL_RS00950 (WP_013171147.1, 490 aa), BSEL_RS02730 (WP_013171485.1, 516 aa), BSEL_RS10105 (WP_013172904.1, 868 aa), BSEL_RS10485 (WP_013172981.1, 475 aa), BSEL_RS14145 (WP_013173686.1, 457 aa), BSEL_RS14975 (WP_013173847.1, 481 aa), BSEL_RS15775 (WP_013174003.1, 509 aa)
- PutA, Proline dehydrogenase (COG0506; EC 1.5.5.2): BSEL_RS02740 (WP_177304806.1, 305 aa)
